One subsystem of Path2Models BMID000000142311, a genome-scale metabolic model of Francisella noatunensis subsp. orientalis (strain Toba 04): 6 reactions and 6 genes.
The model assigns no subsystems; reactions are grouped by the KEGG pathway of their KEGG reaction, so a group may be only a fragment of its pathway. Arrows are two-way because the pipeline did not curate directions.

1. L-Glutamate:ammonia ligase (ADP-forming), EC 6.3.1.2
   H(+) + L-glutamine zwitterion + ADP + phosphate <=> NH4(+) + ATP + L-glutamate  (intracellular)
   Genes: OOM_0153 or OOM_0152
   KEGG R00253

2. L-Glutamate:NADP+ oxidoreductase (deaminating), EC 1.4.1.13, 1.4.1.2, 1.4.1.3, 1.4.1.4
   H2O + NADP(+) + L-glutamate <=> H(+) + NH4(+) + 2-oxoglutarate + NADPH  (intracellular)
   Genes: OOM_0696 or OOM_0398 or OOM_1718
   KEGG R00248

3. L-glutamate:NAD+ oxidoreductase (deaminating), EC 1.4.1.2, 1.4.1.3, 1.4.1.4
   H2O + NAD(+) + L-glutamate <=> H(+) + NADH(2-) + NH4(+) + 2-oxoglutarate  (intracellular)
   Genes: OOM_0696 or OOM_0398 or OOM_1718
   KEGG R00243

4. L-glutamate:NAD+ oxidoreductase (transaminating), EC 1.4.1.14
   H(+) + NADH(2-) + 2-oxoglutarate + L-glutamine zwitterion <=> NAD(+) + 2 L-glutamate  (intracellular)
   Genes: OOM_0398 or OOM_0696 or OOM_1718
   KEGG R00093

5. L-Glutamate:NADP+ oxidoreductase (transaminating), EC 1.4.1.13
   H(+) + 2-oxoglutarate + L-glutamine zwitterion + NADPH <=> NADP(+) + 2 L-glutamate  (intracellular)
   Genes: OOM_0398 or OOM_0696 or OOM_1718
   KEGG R00114

6. carbonate hydro-lyase (carbon-dioxide-forming), EC 1.6.5.4, 4.2.1.1
   H(+) + bicarbonate <=> CO(2) + H2O  (intracellular)
   Genes: OOM_1314
   KEGG R00132, R10092

Subsystem: Nitrogen metabolism